Organism: Altericroceibacterium indicum. Proteins placed by automatic annotation (unreviewed entries).

Sub-pathway: thiamine phosphate from 4-amino-2-methyl-5-diphosphomethylpyrimidine and 4-methyl-5-(2-phosphoethyl)-thiazole
Step 1 of 1: thiamine phosphate synthase (EC 2.5.1.3). Genes: thiE (GRI39_04910, A0A845AA24)
  2-(2-carboxy-4-methylthiazol-5-yl)ethyl phosphate + 4-amino-2-methyl-5-(diphosphooxymethyl)pyrimidine + 2 H(+) = thiamine phosphate + CO2 + diphosphate [RHEA:47848]
  2-[(2R,5Z)-2-carboxy-4-methylthiazol-5(2H)-ylidene]ethyl phosphate + 4-amino-2-methyl-5-(diphosphooxymethyl)pyrimidine + 2 H(+) = thiamine phosphate + CO2 + diphosphate [RHEA:47844]
  4-methyl-5-(2-phosphooxyethyl)-thiazole + 4-amino-2-methyl-5-(diphosphooxymethyl)pyrimidine + H(+) = thiamine phosphate + diphosphate [RHEA:22328]

Sub-pathway: thiamine diphosphate from thiamine phosphate
Step 1 of 1: thiamine-phosphate kinase (EC 2.7.4.16). Genes: thiL (GRI39_03270, A0A845ACZ5)
  thiamine phosphate + ATP = thiamine diphosphate + ADP [RHEA:15913]

Not placed at a step:
Member: phosphomethylpyrimidine synthase (EC 4.1.99.17). Genes: thiC (GRI39_07790, A0A845A8C3)
  5-amino-1-(5-phospho-beta-D-ribosyl)imidazole + S-adenosyl-L-methionine = 4-amino-2-methyl-5-(phosphooxymethyl)pyrimidine + CO + 5'-deoxyadenosine + formate + L-methionine + 3 H(+) [RHEA:24840]
Member: thiazole synthase (EC 2.8.1.10). Genes: thiS (GRI39_10345, A0A845AAA9)
  [ThiS sulfur-carrier protein]-C-terminal-Gly-aminoethanethioate + 2-iminoacetate + 1-deoxy-D-xylulose 5-phosphate = [ThiS sulfur-carrier protein]-C-terminal Gly-Gly + 2-[(2R,5Z)-2-carboxy-4-methylthiazol-5(2H)-ylidene]ethyl phosphate + 2 H2O + H(+) [RHEA:26297]
Other members. Genes: thiD (GRI39_07925, A0A845A9F8)

Pathway: thiamine diphosphate biosynthesis (cofactor biosynthesis) in Altericroceibacterium indicum.
